Pathway: Ribosome biogenesis in eukaryotes - Kocuria rhizophila
KEGG pathway krh03008
Organism: Kocuria rhizophila (Prokaryotes > Bacteria > Actinomycetota > Kocuria)
Derived from the reference map by orthology, which does not show that the pathway is active here.
Class: Genetic Information Processing > Translation

Ribosomes are the cellular factories responsible for making proteins. In eukaryotes, ribosome biogenesis involves the production and correct assembly of four rRNAs and about 80 ribosomal proteins. It requires hundreds of factors not present in the mature particle. In the absence of these proteins, ribosome biogenesis is stalled and cell growth is terminated even under optimal growth conditions. The primary pre-rRNA transcript is assembled into the 90S pre-ribosome, which contains both 40S and 60S assembly factors. Within this complex, the pre-rRNA is cleaved. pre-60S ribosomes are subjected to several sequential processing steps in the nucleoplasm involving numerous assembly intermediates before it is exported to the cytoplasm and matured into the 60S ribosomal subunit. The pre-40S ribosome is matured to the small ribosomal subunit in the cytoplasm by cleavage.

Genes:
rnc (KRH_10470): ribonuclease III [K03685; EC 3.1.26.3]
orn (KRH_14510): oligoribonuclease [K13288; EC 3.1.-.-]
